# Nitrogen metabolism - Apilactobacillus kunkeei
KEGG pathway lku00910
Organism: Apilactobacillus kunkeei (Prokaryotes > Bacteria > Bacilli > Apilactobacillus)
Genes are placed on KEGG's reference pathway by orthology. The organism may not use every step.
Class: Metabolism > Energy metabolism

Reactions
Ammonia => L-Glutamine. ATP + L-Glutamate + Ammonia <=> ADP + Orthophosphate + L-Glutamine (R00253, EC 6.3.1.2). Catalysed by glutamine synthetase: APS55_06405.
CO2 => HCO3-. HCO3- + H+ <=> CO2 + H2O (R10092, EC 4.2.1.1). Catalysed by carbonic anhydrase: APS55_04690.
